AGORA2 Parabacteroides distasonis ERR1022281: Purine catabolism
Organism: Parabacteroides distasonis ERR1022281
10 reactions and 9 genes.
Reactions are grouped by the subsystem they have in other AGORA2 strains.

1. 5aizc decarboxylase (5AIZCDC), EC 4.1.1.21
   5-amino-1-(5-phospho-D-ribosyl)imidazole-4-carboxylate + H+ → 5-amino-1-(5-phospho-D-ribosyl)imidazole + CO2  (cytoplasm)
   Genes: (ERR1022281.contigs.RAST.CDS.51 and unknown gene) or ERR1022281.contigs.RAST.CDS.51

2. adenosine hydrolase (ADNUC), EC 3.2.2.8
   Adenosine + H2O → Adenine + D-ribose  (cytoplasm)
   Genes: ERR1022281.contigs.RAST.CDS.986

3. Purine-Nucleoside Phosphorylase (Deoxyadenosine) (PUNP2), EC 2.4.2.1
   2-deoxyadenosine + phosphate ⇌ 2-Deoxy-D-ribose 1-phosphate + Adenine  (cytoplasm)
   Genes: ERR1022281.contigs.RAST.CDS.3474 or ERR1022281.contigs.RAST.CDS.310

4. Purine-Nucleoside Phosphorylase (Deoxyguanosine) (PUNP4), EC 2.4.2.1, 2.4.2.4
   Deoxyguanosine + phosphate ⇌ 2-Deoxy-D-ribose 1-phosphate + Guanine  (cytoplasm)
   Genes: ERR1022281.contigs.RAST.CDS.310 or ERR1022281.contigs.RAST.CDS.3474

5. Purine-Nucleoside Phosphorylase (Deoxyinosine) (PUNP6), EC 2.4.2.1, 2.4.2.4
   Deoxyinosine + phosphate ⇌ 2-Deoxy-D-ribose 1-phosphate + Hypoxanthine  (cytoplasm)
   Genes: ERR1022281.contigs.RAST.CDS.3474 or ERR1022281.contigs.RAST.CDS.310

6. Purine-Nucleoside Phosphorylase (Inosine) (PUNP5), EC 2.4.2.1, 2.4.2.15
   Inosine + phosphate ⇌ Hypoxanthine + alpha-D-Ribose 1-phosphate  (cytoplasm)
   Genes: ERR1022281.contigs.RAST.CDS.310 or ERR1022281.contigs.RAST.CDS.3474

7. Purine-Nucleoside Phosphorylase (Guanosine) (PUNP3), EC 2.4.2.1, 2.4.2.15
   Guanosine + phosphate ⇌ Guanine + alpha-D-Ribose 1-phosphate  (cytoplasm)
   Genes: ERR1022281.contigs.RAST.CDS.310 or ERR1022281.contigs.RAST.CDS.3474

8. Guanine Deaminase (GUAD), EC 3.5.4.3
   Guanine + H2O + H+ → Ammonium + Xanthine  (cytoplasm)
   Genes: ERR1022281.contigs.RAST.CDS.3433

9. Xanthine phosphoribosyltransferase, reversible (XPPTr), EC 2.4.2.22, 2.4.2.8
   Diphosphate + Xanthosine 5-phosphate ⇌ 5-Phospho-alpha-D-ribose 1-diphosphate + Xanthine  (cytoplasm)
   Genes: ERR1022281.contigs.RAST.CDS.3826 or ERR1022281.contigs.RAST.CDS.3047

10. 5-Nucleotidase (IMP) (NTD11), EC 3.1.3.5, 3.1.3.99
   H2O + IMP → Inosine + phosphate  (cytoplasm)
   Genes: ERR1022281.contigs.RAST.CDS.609 or ERR1022281.contigs.RAST.CDS.2916